# Virion - Human immunodeficiency virus - Scomber scombrus (Atlantic mackerel)
KEGG pathway ssco03260
Organism: Scomber scombrus (Atlantic mackerel) (Eukaryotes > Animals > Fishes > other Teleostei)
Projected from a reference pathway through KEGG orthologs, so not all of it need apply to this organism.
Class: Genetic Information Processing > Information processing in viruses

Genes:
  133983255: C-C chemokine receptor type 5 [K04180]
  133990532: C-X-C chemokine receptor type 4 [K04189]
  cxcr4b (133992859): C-X-C chemokine receptor type 4 [K04189]
  133982934: T-cell surface glycoprotein CD4 [K06454]
